One subsystem of EMBL GEMs Fischerella thermalis PCC 7521, a genome-scale metabolic model of Fischerella thermalis PCC 7521: 4 reactions and 4 genes.
The model file names no subsystems; reactions are grouped by the subsystem or pathway that their identifiers have in BiGG, VMH, KEGG or MetaCyc, so a group may be only a fragment of its pathway.

1. Malic enzyme (NADP), EC 1.1.1.40
   L-Malate + NADP+ => CO2 + NADPH + Pyruvate  (cytosol)
   Genes: UYK_RS0115650 [WP_009454834_1]

2. Inorganic diphosphatase, EC 3.6.1.1
   H2O + Diphosphate => H+ + 2 Phosphate  (cytosol)
   Genes: UYK_RS0115480 [WP_009454754_1] or UYK_RS0116545 [WP_009455110_1]

3. Inorganic triphosphatase, EC 3.6.1.25
   H2O + Inorganic triphosphate => H+ + Phosphate + Diphosphate  (cytosol)
   Genes: UYK_RS0115480 [WP_009454754_1]

4. Phosphoenolpyruvate carboxylase, EC 4.1.1.31
   CO2 + H2O + Phosphoenolpyruvate => H+ + Oxaloacetate + Phosphate  (cytosol)
   Genes: UYK_RS0101035 [WP_016870745_1]

Subsystem: Anaplerotic Reactions